Organism: Donacobius atricapilla. Proteins placed by automatic annotation (unreviewed entries).

Member: L-serine-phosphatidylethanolamine phosphatidyltransferase (EC 2.7.8.29). Genes: Ptdss1_1 (DONATR_R06453, A0A851JH85)
  a 1,2-diacyl-sn-glycero-3-phosphoethanolamine + L-serine = a 1,2-diacyl-sn-glycero-3-phospho-L-serine + ethanolamine [RHEA:27606]
  1-octadecanoyl-2-(5Z,8Z,11Z,14Z)-eicosatetraenoyl-sn-glycero-3-phosphoethanolamine + L-serine = 1-octadecanoyl-2-(5Z,8Z,11Z,14Z)-eicosatetraenoyl-sn-glycero-3-phosphoserine + ethanolamine [RHEA:41500]
  1-octadecanoyl-2-(4Z,7Z,10Z,13Z,16Z,19Z-docosahexaenoyl)-sn-glycero-3-phosphoethanolamine + L-serine = 1-octadecanoyl-2-(4Z,7Z,10Z,13Z,16Z,19Z-docosahexaenoyl)-sn-glycero-3-phosphoserine + ethanolamine [RHEA:41492]
  1-(1Z-octadecenyl)-2-(5Z,8Z,11Z,14Z- eicosatetraenoyl)-sn-glycero-3-phosphoethanolamine + L-serine = 1-(1Z-octadecenyl)-2-(5Z,8Z,11Z,14Z-eicosatetraenoyl)-sn-glycero-3-phospho-L-serine + ethanolamine [RHEA:41604]
  1-hexadecanoyl-2-(9Z-octadecenoyl)-sn-glycero-3-phosphoethanolamine + L-serine = 1-hexadecanoyl-2-(9Z-octadecenoyl)-sn-glycero-3-phospho-L-serine + ethanolamine [RHEA:41484]
  1-octadecanoyl-2-(9Z-octadecenoyl)-sn-glycero-3-phosphoethanolamine + L-serine = 1-octadecanoyl-2-(9Z-octadecenoyl)-sn-glycero-3-phospho-L-serine + ethanolamine [RHEA:40795]
  1-(1Z-octadecenyl)-2-(9Z-octadecenoyl)-sn-glycero-3-phosphoethanolamine + L-serine = 1-(1Z-octadecenyl)-2-(9Z-octadecenoyl)-sn-glycero-3-phospho-L-serine + ethanolamine [RHEA:41600]
  1-hexadecanoyl-2-(4Z,7Z,10Z,13Z,16Z,19Z-docosahexaenoyl)-sn-glycero-3-phosphoethanolamine + L-serine = 1-hexadecanoyl-2-(4Z,7Z,10Z,13Z,16Z,19Z-docosahexaenoyl)-sn-glycero-3-phosphoserine + ethanolamine [RHEA:41488]
  1-(1Z-octadecenyl)-2-(4Z,7Z,10Z,13Z,16Z,19Z-docosahexaenoyl)-sn-glycero-3-phosphoethanolamine + L-serine = 1-(1Z-octadecenyl)-2-(4Z,7Z,10Z,13Z,16Z,19Z-docosahexaenoyl)-sn-glycero-3-phospho-L-serine + ethanolamine [RHEA:41496]
Member: L-serine-phosphatidylethanolamine phosphatidyltransferase (EC 2.7.8.29). Genes: Ptdss1_0 (DONATR_R00926, A0A851J8F9)
  a 1,2-diacyl-sn-glycero-3-phosphoethanolamine + L-serine = a 1,2-diacyl-sn-glycero-3-phospho-L-serine + ethanolamine [RHEA:27606]
  a 1,2-diacyl-sn-glycero-3-phosphocholine + L-serine = a 1,2-diacyl-sn-glycero-3-phospho-L-serine + choline [RHEA:45088]

Pathway: phosphatidylserine biosynthesis (phospholipid metabolism) in Donacobius atricapilla.
